Type X secretion system in Aquabacterium olei NBRC 110486

Genome GCF_003100395.1 (Betaproteobacteria); 1 of 6 orthologous groups present.

- ChiX, Type X secretion system peptidoglycan hydrolase component ChiX (COG6078): DEH84_RS04680 (WP_245932683.1, 286 aa)
Not found in this genome: ChiW (COG6077), ChiY (COG6079), ChiZ (COG6080), LydA (COG6081), ZliS (COG3926)
